Organism: Cobetia marina JCM 21022, genome GCF_001720485.1 (Gammaproteobacteria); 6 of 8 orthologous groups of one pathway present.

- Zwf, Glucose-6-phosphate dehydrogenase (COG0364; EC 1.1.1.49): BFX80_RS13720 (WP_077371740.1, 496 aa)
- Pgl, 6-phosphogluconolactonase (COG0363; EC 3.1.1.31): BFX80_RS13715 (WP_240499583.1, 232 aa)
- Rpe, Ribulose-5-phosphate 3-epimerase (COG0036; EC 5.1.3.1): BFX80_RS14405 (WP_077373074.1, 235 aa)
- RpiA, Ribose 5-phosphate isomerase A (COG0120; EC 5.3.1.6): BFX80_RS17415 (WP_077379692.1, 223 aa)
- TktA, Transketolase (COG0021; EC 2.2.1.1): BFX80_RS00380 (WP_077379937.1, 664 aa)
- TalB, Transaldolase (COG0176; EC 2.2.1.2): BFX80_RS14740 (WP_077379279.1, 312 aa)
Not found in this genome: Gnd (COG0362), RpiB (COG0698)

Pathway or system: Pentose phosphate pathway.
